One subsystem of EMBL GEMs Corynebacterium glutamicum ATCC 13032, a genome-scale metabolic model of Corynebacterium glutamicum ATCC 13032: 31 reactions and 24 genes.
The model file names no subsystems; reactions are grouped by the subsystem or pathway that their identifiers have in BiGG, VMH, KEGG or MetaCyc, so a group may be only a fragment of its pathway.

1. 4 aminobutyrate reversible transport in via proton symport
   4-Aminobutanoate [extracellular space] + H+ [extracellular space] ⇌ 4-Aminobutanoate [cytosol] + H+ [cytosol]
   Genes: NP_600335.2

2. Acetoacetate transport via proton symport
   Acetoacetate [extracellular space] + H+ [extracellular space] ⇌ Acetoacetate [cytosol] + H+ [cytosol]
   Genes: NP_600395.1

3. N-acetyl-D-mannosamine transport via PTS
   Phosphoenolpyruvate [cytosol] + N-Acetyl-D-mannosamine [extracellular space] → N-Acetyl-D-mannosamine 6-phosphate [cytosol] + Pyruvate [cytosol]

4. L alanine reversible transport via proton symport
   L-Alanine [extracellular space] + H+ [extracellular space] ⇌ L-Alanine [cytosol] + H+ [cytosol]
   Genes: NP_599459.1 or NP_599715.1

5. D arabinose reversible transport
   D Arabinose [extracellular space] ⇌ D Arabinose [cytosol]

6. Butyrate transport via proton symport, reversible
   Butyrate (n-C4:0) [extracellular space] + H+ [extracellular space] ⇌ Butyrate (n-C4:0) [cytosol] + H+ [cytosol]
   Genes: NP_600395.1

7. Choline transport via proton symport
   Choline [extracellular space] + H+ [extracellular space] ⇌ Choline [cytosol] + H+ [cytosol]
   Genes: NP_601511.1

8. CO2 transporter via diffusion
   CO2 [extracellular space] ⇌ CO2 [cytosol]
   Genes: none (spontaneous)

9. Glycine reversible transport via proton symport
   Glycine [extracellular space] + H+ [extracellular space] ⇌ Glycine [cytosol] + H+ [cytosol]
   Genes: NP_599715.1

10. Guanine reversible transport via proton symport
   Guanine [extracellular space] + H+ [extracellular space] → Guanine [cytosol] + H+ [cytosol]
   Genes: NP_600053.1

11. H2O transport via diffusion
   H2O [extracellular space] ⇌ H2O [cytosol]
   Genes: none (spontaneous)

12. H2St
   Hydrogen sulfide [extracellular space] ⇌ Hydrogen sulfide [cytosol]
   Genes: none (spontaneous)

13. Hypoxanthine reversible transport via proton symport
   H+ [extracellular space] + Hypoxanthine [extracellular space] → H+ [cytosol] + Hypoxanthine [cytosol]
   Genes: NP_600053.1

14. L-idonate transport via proton symport, reversible, EC 3.6.3
   H+ [extracellular space] + L-Idonate [extracellular space] ⇌ H+ [cytosol] + L-Idonate [cytosol]
   Genes: NP_602098.1

15. Potassium reversible transport  via proton symport
   H+ [extracellular space] + Potassium [extracellular space] → H+ [cytosol] + Potassium [cytosol]
   Genes: NP_600725.2

16. Lactose transport via proton symport
   H+ [extracellular space] + Lactose [extracellular space] ⇌ H+ [cytosol] + Lactose [cytosol]

17. Sodium proton antiporter  HNA is 11
   Sodium [cytosol] + H+ [extracellular space] → H+ [cytosol] + Sodium [extracellular space]
   Genes: NP_600310.1 or NP_600653.1 or NP_601924.1 or NP_601925.1 or NP_601926.2

18. Ammonia reversible transport
   Ammonium [extracellular space] ⇌ Ammonium [cytosol]
   Genes: NP_601264.2 (can also be spontaneous)

19. NMN permease
   NMN [extracellular space] → NMN [cytosol]
   Genes: NP_599316.1

20. NO transport (diffusion)
   Nitric oxide [extracellular space] ⇌ Nitric oxide [cytosol]

21. O2 transport  diffusion
   O2 [extracellular space] ⇌ O2 [cytosol]
   Genes: none (spontaneous)

22. Phosphate reversible transport via symport
   H+ [extracellular space] + Phosphate [extracellular space] ⇌ H+ [cytosol] + Phosphate [cytosol]
   Genes: NP_599478.1

23. Pantothenate reversible transport via proton symport
   H+ [extracellular space] + (R)-Pantothenate [extracellular space] ⇌ H+ [cytosol] + (R)-Pantothenate [cytosol]
   Genes: NP_600062.1

24. L proline reversible transport via proton symport
   H+ [extracellular space] + L-Proline [extracellular space] ⇌ H+ [cytosol] + L-Proline [cytosol]
   Genes: NP_600389.1 or NP_602258.1

25. Na+/Proline-L symporter
   Sodium [extracellular space] + L-Proline [extracellular space] → Sodium [cytosol] + L-Proline [cytosol]
   Genes: NP_600389.1

26. Putrescine transport in via proton symport, reversible
   H+ [extracellular space] + Putrescine [extracellular space] → H+ [cytosol] + Putrescine [cytosol]

27. SO4t4 2
   2 Sodium [extracellular space] + Sulfate [extracellular space] → 2 Sodium [cytosol] + Sulfate [cytosol]
   Genes: NP_601098.1

28. Spermidine transport out via proton antiport
   Spermidine [cytosol] + H+ [extracellular space] → H+ [cytosol] + Spermidine [extracellular space]
   Genes: NP_600365.1

29. Succinate transport via proton symport
   H+ [extracellular space] + Succinate [extracellular space] ⇌ H+ [cytosol] + Succinate [cytosol]
   Genes: NP_601249.2 or NP_601793.1

30. Alpha ketoglutaratemalate transporter
   2-Oxoglutarate [cytosol] + L-Malate [extracellular space] ⇌ L-Malate [cytosol] + 2-Oxoglutarate [extracellular space]
   Genes: NP_601249.2

31. 2 oxoglutarate reversible transport via symport
   2-Oxoglutarate [extracellular space] + H+ [extracellular space] ⇌ 2-Oxoglutarate [cytosol] + H+ [cytosol]
   Genes: NP_599363.1 or NP_601249.2

Genes: NP_600335.2, NP_600395.1, NP_601249.2, NP_599363.1, NP_599459.1, NP_599715.1, NP_601511.1, NP_600053.1, NP_602098.1, NP_600725.2, NP_600310.1, NP_600653.1, NP_601924.1, NP_601925.1, NP_601926.2, NP_601264.2, NP_599316.1, NP_599478.1, NP_600062.1, NP_600389.1, NP_602258.1, NP_601098.1, NP_600365.1, NP_601793.1

Subsystem: Transport, extracellular